# Tryptophan metabolism - Paenibacillus lutimineralis
KEGG pathway plut00380
Organism: Paenibacillus lutimineralis (Prokaryotes > Bacteria > Bacilli > Paenibacillus)
Genes are placed on KEGG's reference pathway by orthology. The organism may not use every step.
Class: Metabolism > Amino acid metabolism

## Reactions
* 3-Hydroxyanthranilate => Cinnavalininate. 2 3-Hydroxyanthranilate + 4 Oxygen <=> Cinnavalininate + 2 Superoxide + 2 Hydrogen peroxide + 2 H+ (R02670, EC 1.11.1.6). Catalysed by catalase: EI981_12970, EI981_27020.
* Indole-3-acetaldehyde => Indole-3-acetate. Indole-3-acetaldehyde + NAD+ + H2O <=> Indole-3-acetate + NADH + H+ (R02678, EC 1.2.1.3). Catalysed by aldehyde dehydrogenase (NAD+): EI981_02340.
* (Indol-3-yl)acetamide => Indole-3-acetate. (Indol-3-yl)acetamide + H2O <=> Indole-3-acetate + Ammonia (R03096, EC 3.5.1.4). Catalysed by amidase: EI981_17250.
* 3-Indoleacetonitrile => Indole-3-acetate. 3-Indoleacetonitrile + 2 H2O <=> Indole-3-acetate + Ammonia (R03093, EC 3.5.5.1). Catalysed by nitrilase: EI981_18700.
* 2-Oxoadipate => Glutaryl-CoA. 2-Oxoadipate + CoA + NAD+ <=> Glutaryl-CoA + CO2 + NADH + H+ (R01933, EC 1.2.1.-). Catalysed by dihydrolipoyl dehydrogenase: lpdA (EI981_09965), lpdA (EI981_11420), lpdA (EI981_12330), lpdA (EI981_18945).
* 5-Hydroxyindoleacetaldehyde => 5-Hydroxyindoleacetate. 5-Hydroxyindoleacetaldehyde + NAD+ + H2O <=> 5-Hydroxyindoleacetate + H+ + NADH (R04903, EC 1.2.1.3). Catalysed by aldehyde dehydrogenase (NAD+): EI981_02340.

## Compounds on the reference map, across all species
Acetyl-CoA; L-Tryptophan; Anthranilate; 2-Oxoadipate; L-Kynurenine; Indolepyruvate; Acetoacetyl-CoA; Tryptamine; Indole; Glutaryl-CoA; 3-Hydroxyanthranilate; Indole-3-acetaldehyde; 5-Hydroxy-L-tryptophan; Serotonin; Crotonoyl-CoA; Indole-3-acetate; Indole-3-ethanol; N-Acetylserotonin; 7,8-Dihydroxykynurenate; (S)-3-Hydroxybutanoyl-CoA; 7,8-Dihydro-7,8-dihydroxykynurenate; 4-(2-Aminophenyl)-2,4-dioxobutanoate; Melatonin; 4-Hydroxy-2-quinolinecarboxylic acid; 2-Aminophenol; 2-Aminophenoxazin-3-one; N-Acetylisatin; 2-Aminomuconate; N-Acetylindoxyl; Xanthurenic acid; (Indol-3-yl)acetamide; L-Formylkynurenine; 2,3-Dihydroxyindole; Indole-3-acetaldehyde oxime; 3-Indoleacetonitrile; 3-Hydroxy-L-kynurenine; (Indol-3-yl)glycolaldehyde; gamma-Oxalocrotonate; 2-Formylaminobenzaldehyde; Quinolinate; 2-Aminomuconate semialdehyde; 2-Amino-3-carboxymuconate semialdehyde; 5-Hydroxyindoleacetaldehyde; 5-Hydroxyindoleacetate; 3-Hydroxykynurenamine; 4,8-Dihydroxyquinoline; 5-Hydroxykynurenamine; 4,6-Dihydroxyquinoline; Cinnavalininate; 5-(3'-Carboxy-3'-oxopropenyl)-4,6-dihydroxypicolinate; Formyl-N-acetyl-5-methoxykynurenamine; 6-Hydroxymelatonin; 3-Methylindolepyruvate; 4-(2-Amino-3-hydroxyphenyl)-2,4-dioxobutanoate; 5-Hydroxyindolepyruvate; Formyl-5-hydroxykynurenamine; 5-Hydroxy-N-formylkynurenine; 5-Hydroxykynurenine; 4-(2-Amino-5-hydroxyphenyl)-2,4-dioxobutanoate; Formylanthranilate; 5-(2'-Formylethyl)-4,6-dihydroxypicolinate; 5-(2'-Carboxyethyl)-4,6-dihydroxypicolinate; 5-(3'-Carboxy-3'-oxopropyl)-4,6-dihydroxypicolinate; Indoxyl; 5-Methoxytryptamine; 5-Methoxyindoleacetate; 6-Hydroxykynurenate; 8-Methoxykynurenate; 3-Methoxyanthranilate; 5-Hydroxyindoleacetylglycine; 3-Methyldioxyindole; 2-Formaminobenzoylacetate; Glucobrassicin; N-Methylserotonin; N-Methyltryptamine; Skatole; Picolinic acid; Indolylmethylthiohydroximate; Indolylmethyl-desulfoglucosinolate; S-(Indolylmethylthiohydroximoyl)-L-cysteine; N-Hydroxyl-tryptamine; (R)-(Indol-3-yl)lactate; 2-Oxoindole-3-acetate; Didemethylasterriquinone D

## Related pathways
* Glycolysis / Gluconeogenesis; Benzoate degradation; Phenylalanine, tyrosine and tryptophan biosynthesis; Aminobenzoate degradation; Nicotinate and nicotinamide metabolism
